# TNFRSF12A
Organism: Homo sapiens
Evidence: text mining, prediction, high-throughput screens or automatic expansion of pathway diagrams; not curated as such by hand
Identifier: Q9NP84
Protein name: Tumor necrosis factor receptor superfamily member 12A

Text-mined or predicted regulation:
- HR (Lysine-specific demethylase hairless) induces transcription of TNFRSF12A [ExTRI; PMID 23378579]
- Transcription factors without a cited paper, each regulates transcription of TNFRSF12A: CTCF, E2F4, ESR1, HNF4A, TFAP2C [PAZAR, DoRothEA confidence D]; E2F7, ETS1, HBP1, MAZ, PAX6 [ReMap, DoRothEA confidence D]; EGR1 [HOCOMOCO, PAZAR, DoRothEA confidence C]; FOS [ENCODE-proximal, PAZAR, DoRothEA confidence D]; FOSL2, JUND, SMARCB1 [ENCODE-proximal]